Glycerophospholipid metabolism in Corynebacterium camporealensis DSM 44610
Subsystem of EMBL GEMs Corynebacterium camporealensis DSM 44610, a genome-scale metabolic model of Corynebacterium camporealensis DSM 44610. It holds 68 reactions and 13 genes.
The model file names no subsystems; reactions are grouped by the subsystem or pathway that their identifiers have in BiGG, VMH, KEGG or MetaCyc, so a group may be only a fragment of its pathway.

1. Acyl-(acyl carrier protein):phosphate acyltransferase (C12:0)
   Dodecanoyl-ACP (n-C12:0ACP) + H+ + Phosphate -> Acyl carrier protein + Dodecanoly-phosphate (n-C12:0)  (cytosol)

2. Acylphosphatase (C12:0)
   Dodecanoly-phosphate (n-C12:0) + H2O -> Dodecanoate (n-C12:0) + 2 H+ + Phosphate  (cytosol)
   Genes: WP_035105111.1

3. 2-acyl-glycerophospho-ethanolamine acyltransferase (n-C12:0)
   2-Acyl-sn-glycero-3-phosphoethanolamine (n-C12:0) + ATP + Dodecanoate (n-C12:0) -> AMP + Phosphatidylethanolamine (didodecanoyl, n-C12:0) + Diphosphate  (cytosol)
   Genes: WP_035107321.1

4. 2-acyl-glycerophospho-glycerol acyltransferase (n-C12:0)
   2-Acyl-sn-glycero-3-phosphoglycerol (n-C12:0) + ATP + Dodecanoate (n-C12:0) -> AMP + Phosphatidylglycerol (didodecanoyl, n-C12:0) + Diphosphate  (cytosol)
   Genes: WP_035107321.1

5. Acyl-(acyl carrier protein):phosphate acyltransferase (C14:0)
   H+ + Myristoyl-ACP (n-C14:0ACP) + Phosphate -> Acyl carrier protein + Tetradecanoyl-phosphate (n-C14:0)  (cytosol)

6. Acylphosphatase (C14:0)
   H2O + Tetradecanoyl-phosphate (n-C14:0) -> 2 H+ + Phosphate + Tetradecanoate (n-C14:0)  (cytosol)
   Genes: WP_035105111.1

7. 2-acyl-glycerophospho-ethanolamine acyltransferase (n-C14:0)
   2-Acyl-sn-glycero-3-phosphoethanolamine (n-C14:0) + ATP + Tetradecanoate (n-C14:0) -> AMP + Phosphatidylethanolamine (ditetradecanoyl, n-C14:0) + Diphosphate  (cytosol)
   Genes: WP_035107321.1

8. 2-acyl-glycerophospho-glycerol acyltransferase (n-C14:0)
   2-Acyl-sn-glycero-3-phosphoglycerol (n-C14:0) + ATP + Tetradecanoate (n-C14:0) -> AMP + Phosphatidylglycerol (ditetradecanoyl, n-C14:0) + Diphosphate  (cytosol)
   Genes: WP_035107321.1

9. Acyl-(acyl carrier protein):phosphate acyltransferase (C14:1)
   H+ + Phosphate + Cis-tetradec-7-enoyl-[acyl-carrier protein] (n-C14:1) -> Acyl carrier protein + Tetradecanoyl-phosphate (n-C14:1)  (cytosol)

10. Acylphosphatase (C14:1)
   H2O + Tetradecanoyl-phosphate (n-C14:1) -> 2 H+ + Phosphate + Tetradecenoate (n-C14:1)  (cytosol)
   Genes: WP_035105111.1

11. 2-acyl-glycerophospho-ethanolamine acyltransferase (n-C14:1)
   2-Acyl-sn-glycero-3-phosphoethanolamine (n-C14:1) + ATP + Tetradecenoate (n-C14:1) -> AMP + Phosphatidylethanolamine (ditetradec-7-enoyl, n-C14:1) + Diphosphate  (cytosol)
   Genes: WP_035107321.1

12. 2-acyl-glycerophospho-glycerol acyltransferase (n-C14:1)
   2-Acyl-sn-glycero-3-phosphoglycerol (n-C14:1) + ATP + Tetradecenoate (n-C14:1) -> AMP + Phosphatidylglycerol (ditetradec-7-enoyl, n-C14:1) + Diphosphate  (cytosol)
   Genes: WP_035107321.1

13. Acyl-(acyl carrier protein):phosphate acyltransferase (C16:1)
   H+ + Cis-hexadec-9-enoyl-[acyl-carrier protein] (n-C16:1) + Phosphate -> Acyl carrier protein + Hexadecanoyl-phosphate (n-C16:1)  (cytosol)

14. Acylphosphatase (C16:1)
   H2O + Hexadecanoyl-phosphate (n-C16:1) -> 2 H+ + Hexadecenoate (n-C16:1) + Phosphate  (cytosol)
   Genes: WP_035105111.1

15. 2-acyl-glycerophospho-ethanolamine acyltransferase (n-C16:1)
   2-Acyl-sn-glycero-3-phosphoethanolamine (n-C16:1) + ATP + Hexadecenoate (n-C16:1) -> AMP + Phosphatidylethanolamine (dihexadec-9enoyl, n-C16:1) + Diphosphate  (cytosol)
   Genes: WP_035107321.1

16. 2-acyl-glycerophospho-glycerol acyltransferase (n-C16:1)
   2-Acyl-sn-glycero-3-phosphoglycerol (n-C16:1) + ATP + Hexadecenoate (n-C16:1) -> AMP + Phosphatidylglycerol (dihexadec-9-enoyl, n-C16:1) + Diphosphate  (cytosol)
   Genes: WP_035107321.1

17. Acyl-(acyl carrier protein):phosphate acyltransferase (C18:0)
   H+ + Octadecanoyl-ACP (n-C18:0ACP) + Phosphate -> Acyl carrier protein + Octadecanoyl-phosphate (n-C18:0)  (cytosol)

18. Acylphosphatase (C18:0)
   H2O + Octadecanoyl-phosphate (n-C18:0) -> 2 H+ + Octadecanoate (n-C18:0) + Phosphate  (cytosol)
   Genes: WP_035105111.1

19. 2-acyl-glycerophospho-ethanolamine acyltransferase (n-C18:0), EC 2.3.1.40
   2-Acyl-sn-glycero-3-phosphoethanolamine (n-C18:0) + ATP + Octadecanoate (n-C18:0) -> AMP + Phosphatidylethanolamine (dioctadecanoyl, n-C18:0) + Diphosphate  (cytosol)
   Genes: WP_035107321.1

20. 2-acyl-glycerophospho-glycerol acyltransferase (n-C18:0)
   2-Acyl-sn-glycero-3-phosphoglycerol (n-C18:0) + ATP + Octadecanoate (n-C18:0) -> AMP + Phosphatidylglycerol (dioctadecanoyl, n-C18:0) + Diphosphate  (cytosol)
   Genes: WP_035107321.1

21. Acyl-(acyl carrier protein):phosphate acyltransferase (C18:1)
   H+ + Cis-octadec-11-enoyl-[acyl-carrier protein] (n-C18:1) + Phosphate -> Acyl carrier protein + Octadecanoyl-phosphate (n-C18:1)  (cytosol)

22. Acylphosphatase (C18:1)
   H2O + Octadecanoyl-phosphate (n-C18:1) -> 2 H+ + Octadecenoate (n-C18:1) + Phosphate  (cytosol)
   Genes: WP_035105111.1

23. 2-acyl-glycerophospho-ethanolamine acyltransferase (n-C18:1)
   2-Acyl-sn-glycero-3-phosphoethanolamine (n-C18:1) + ATP + Octadecenoate (n-C18:1) -> AMP + Phosphatidylethanolamine (dioctadec-11-enoyl, n-C18:1) + Diphosphate  (cytosol)
   Genes: WP_035107321.1

24. 2-acyl-glycerophospho-glycerol acyltransferase (n-C18:1)
   2-Acyl-sn-glycero-3-phosphoglycerol (n-C18:1) + ATP + Octadecenoate (n-C18:1) -> AMP + Phosphatidylglycerol (dioctadec-11-enoyl, n-C18:1) + Diphosphate  (cytosol)
   Genes: WP_035107321.1

25. Aldose reductase (acetol)
   Acetol + H+ + Nicotinamide adenine dinucleotide - reduced -> (R)-Propane-1,2-diol + Nicotinamide adenine dinucleotide  (cytosol)

26. Diacylglycerol kinase (n-C16:0), EC 2.7.1.107
   1,2-Diacyl-sn-glycerol (dihexadecanoyl, n-C16:0) + ATP -> ADP + H+ + 1,2-dihexadecanoyl-sn-glycerol 3-phosphate  (cytosol)
   Genes: WP_052737452.1

27. CDP-diacylglycerol synthetase (n-C16:0), EC 2.7.7.41
   CTP + H+ + 1,2-dihexadecanoyl-sn-glycerol 3-phosphate -> CDP-1,2-dihexadecanoylglycerol + Diphosphate  (cytosol)
   Genes: WP_046453429.1 or WP_046453681.1

28. CDPPT160
   CDP-1,2-dihexadecanoylglycerol + Myo-Inositol -> CMP + H+ + Phosphatidyl 1D myo inositol  (cytosol)
   Genes: WP_035104845.1

29. Phosphatidylglycerol synthase (n-C16:0), EC 2.7.8.5
   CDP-1,2-dihexadecanoylglycerol + Glycerol 3-phosphate -> CMP + H+ + Phosphatidylglycerophosphate (dihexadecanoyl, n-C16:0)  (cytosol)
   Genes: WP_046453424.1

30. Diacylglycerol kinase (n-C18:1)
   1,2-Diacyl-sn-glycerol (dioctadec-11-enoyl, n-C18:1) + ATP -> ADP + H+ + 1,2-dioctadec-11-enoyl-sn-glycerol 3-phosphate  (cytosol)
   Genes: WP_052737452.1

31. CDP-diacylglycerol synthetase (n-C18:1), EC 2.7.7.41
   CTP + H+ + 1,2-dioctadec-11-enoyl-sn-glycerol 3-phosphate -> CDP-1,2-dioctadec-11-enoylglycerol + Diphosphate  (cytosol)
   Genes: WP_046453429.1

32. CDP-Diacylglycerol pyrophostatase (n-C18:1), EC 3.6.1.26
   CDP-1,2-dioctadec-11-enoylglycerol + H2O -> CMP + 2 H+ + 1,2-dioctadec-11-enoyl-sn-glycerol 3-phosphate  (cytosol)

33. Glycerophosphodiester phosphodiesterase (Glycerophosphoethanolamine), EC 3.1.4.46
   Sn-Glycero-3-phosphoethanolamine + H2O -> Ethanolamine + Glycerol 3-phosphate + H+  (cytosol)
   Genes: WP_035106285.1 or WP_081961599.1

34. Glycerol-3-phosphate acyltransferase (C16:0), EC 2.3.1.15
   Glycerol 3-phosphate + Palmitoyl-ACP (n-C16:0ACP) -> 1-hexadecanoyl-sn-glycerol 3-phosphate + Acyl carrier protein  (cytosol)

35. 1-hexadecanoyl-sn-glycerol 3-phosphate O-acyltransferase (n-C16:0), EC 2.3.1.51
   1-hexadecanoyl-sn-glycerol 3-phosphate + Palmitoyl-ACP (n-C16:0ACP) -> Acyl carrier protein + 1,2-dihexadecanoyl-sn-glycerol 3-phosphate  (cytosol)
   Genes: WP_046453459.1

36. Glycerol-3-phosphate dehydrogenase (NAD), EC 1.1.1.94
   Glycerol 3-phosphate + Nicotinamide adenine dinucleotide <-> Dihydroxyacetone phosphate + H+ + Nicotinamide adenine dinucleotide - reduced  (cytosol)
   Genes: WP_035105570.1 or WP_035106309.1

37. Lysophospholipase L2 (2-acylglycerophosphotidate, n-C16:0), EC 3.1.1.5
   2-hexadecanoyl-sn-glycerol 3-phosphate + H2O -> Glycerol 3-phosphate + 2 H+ + Hexadecanoate (n-C16:0)  (cytosol)

38. 2-acyl-glycerophospho-ethanolamine acyltransferase (n-C16:0), EC 2.3.1.40
   2-Acyl-sn-glycero-3-phosphoethanolamine (n-C16:0) + ATP + Hexadecanoate (n-C16:0) -> AMP + Phosphatidylethanolamine (dihexadecanoyl, n-C16:0) + Diphosphate  (cytosol)
   Genes: WP_035107321.1

39. 2-acyl-glycerophospho-glycerol acyltransferase (n-C16:0)
   2-Acyl-sn-glycero-3-phosphoglycerol (n-C16:0) + ATP + Hexadecanoate (n-C16:0) -> AMP + Phosphatidylglycerol (dihexadecanoyl, n-C16:0) + Diphosphate  (cytosol)
   Genes: WP_035107321.1

40. Phosphatidate phosphatase (periplasmic, n-C18:1)
   H2O + 1,2-dioctadec-11-enoyl-sn-glycerol 3-phosphate -> 1,2-Diacyl-sn-glycerol (dioctadec-11-enoyl, n-C18:1) + Phosphate  (periplasm)

41. Phosphatidylglycerol phosphate phosphatase (periplasm, n-C16:0), EC 3.1.3.27
   H2O + Phosphatidylglycerophosphate (dihexadecanoyl, n-C16:0) -> Phosphatidylglycerol (dihexadecanoyl, n-C16:0) + Phosphate  (periplasm)

42. Cardiolipin synthase (periplasmic, n-C16:0)
   2 Phosphatidylglycerol (dihexadecanoyl, n-C16:0) <-> Cardiolipin (tetrahexadecanoyl, n-C16:0) + Glycerol  (periplasm)
   Genes: WP_035104360.1

43. Cardiolipin hydrolase (periplasm, n-C16:0)
   Cardiolipin (tetrahexadecanoyl, n-C16:0) + H2O -> H+ + 1,2-dihexadecanoyl-sn-glycerol 3-phosphate + Phosphatidylglycerol (dihexadecanoyl, n-C16:0)  (periplasm)

44. Phospholipase A1 (phosphatidate, n-C16:0) (periplasm), EC 3.1.1.32
   H2O + 1,2-dihexadecanoyl-sn-glycerol 3-phosphate -> 2-hexadecanoyl-sn-glycerol 3-phosphate + Hexadecanoate (n-C16:0)  (periplasm)

45. Phospholipase A1 (phosphatidylglycerol, n-C16:0) (periplasm)
   H2O + Phosphatidylglycerol (dihexadecanoyl, n-C16:0) -> 2-Acyl-sn-glycero-3-phosphoglycerol (n-C16:0) + H+ + Hexadecanoate (n-C16:0)  (periplasm)

46. Phospholipase A1 (phosphatidylethanolamine, n-C12:0) (periplasm)
   H2O + Phosphatidylethanolamine (didodecanoyl, n-C12:0) -> 2-Acyl-sn-glycero-3-phosphoethanolamine (n-C12:0) + Dodecanoate (n-C12:0) + H+  (periplasm)

47. Phospholipase A1 (phosphatidylethanolamine, n-C14:0) (periplasm)
   H2O + Phosphatidylethanolamine (ditetradecanoyl, n-C14:0) -> 2-Acyl-sn-glycero-3-phosphoethanolamine (n-C14:0) + H+ + Tetradecanoate (n-C14:0)  (periplasm)

48. Phospholipase A1 (phosphatidylethanolamine, n-C14:1) (periplasm)
   H2O + Phosphatidylethanolamine (ditetradec-7-enoyl, n-C14:1) -> 2-Acyl-sn-glycero-3-phosphoethanolamine (n-C14:1) + H+ + Tetradecenoate (n-C14:1)  (periplasm)

49. Phospholipase A1 (phosphatidylethanolamine, n-C16:0) (periplasm), EC 3.1.1.32
   H2O + Phosphatidylethanolamine (dihexadecanoyl, n-C16:0) -> 2-Acyl-sn-glycero-3-phosphoethanolamine (n-C16:0) + H+ + Hexadecanoate (n-C16:0)  (periplasm)

50. Phospholipase A1 (phosphatidylethanolamine, n-C16:1) (periplasm)
   H2O + Phosphatidylethanolamine (dihexadec-9enoyl, n-C16:1) -> 2-Acyl-sn-glycero-3-phosphoethanolamine (n-C16:1) + H+ + Hexadecenoate (n-C16:1)  (periplasm)

51. Phospholipase A1 (phosphatidylethanolamine, n-C18:0) (periplasm), EC 3.1.1.32
   H2O + Phosphatidylethanolamine (dioctadecanoyl, n-C18:0) -> 2-Acyl-sn-glycero-3-phosphoethanolamine (n-C18:0) + H+ + Octadecanoate (n-C18:0)  (periplasm)

52. Phospholipase A1 (phosphatidylethanolamine, n-C18:1) (periplasm)
   H2O + Phosphatidylethanolamine (dioctadec-11-enoyl, n-C18:1) -> 2-Acyl-sn-glycero-3-phosphoethanolamine (n-C18:1) + H+ + Octadecenoate (n-C18:1)  (periplasm)

53. Phospholipase A1 (phosphatidylglycerol, n-C12:0) (periplasm)
   H2O + Phosphatidylglycerol (didodecanoyl, n-C12:0) -> 2-Acyl-sn-glycero-3-phosphoglycerol (n-C12:0) + Dodecanoate (n-C12:0) + H+  (periplasm)

54. Phospholipase A1 (phosphatidylglycerol, n-C14:0) (periplasm)
   H2O + Phosphatidylglycerol (ditetradecanoyl, n-C14:0) -> 2-Acyl-sn-glycero-3-phosphoglycerol (n-C14:0) + H+ + Tetradecanoate (n-C14:0)  (periplasm)

55. Phospholipase A1 (phosphatidylglycerol, n-C14:1) (periplasm)
   H2O + Phosphatidylglycerol (ditetradec-7-enoyl, n-C14:1) -> 2-Acyl-sn-glycero-3-phosphoglycerol (n-C14:1) + H+ + Tetradecenoate (n-C14:1)  (periplasm)

56. Phospholipase A1 (phosphatidylglycerol, n-C16:1) (periplasm)
   H2O + Phosphatidylglycerol (dihexadec-9-enoyl, n-C16:1) -> 2-Acyl-sn-glycero-3-phosphoglycerol (n-C16:1) + H+ + Hexadecenoate (n-C16:1)  (periplasm)

57. Phospholipase A1 (phosphatidylglycerol, n-C18:0) (periplasm)
   H2O + Phosphatidylglycerol (dioctadecanoyl, n-C18:0) -> 2-Acyl-sn-glycero-3-phosphoglycerol (n-C18:0) + H+ + Octadecanoate (n-C18:0)  (periplasm)

58. Phospholipase A1 (phosphatidylglycerol, n-C18:1) (periplasm)
   H2O + Phosphatidylglycerol (dioctadec-11-enoyl, n-C18:1) -> 2-Acyl-sn-glycero-3-phosphoglycerol (n-C18:1) + H+ + Octadecenoate (n-C18:1)  (periplasm)

59. CDP-Diacylglycerol pyrophostatase (C16:0, C19:0)
   H2O + Cdp diacylglycerol (C16:0, C19:0) -> CMP + 2 H+ + 1,2-sn-glycerol 3-phosphate  (cytosol)

60. CDP-diacylglycerol synthetase (C16:0, C19:0)
   CTP + H+ + 1,2-sn-glycerol 3-phosphate -> Diphosphate + Cdp diacylglycerol (C16:0, C19:0)  (cytosol)
   Genes: WP_046453681.1

61. CDAPPA190
   H2O + Cdp diacylglycerol (C19:0, C19:0) -> CMP + 2 H+ + 1,2-sn-glycerol 3-phosphate  (cytosol)

62. DASYN190190
   CTP + H+ + 1,2-sn-glycerol 3-phosphate -> Diphosphate + Cdp diacylglycerol (C19:0, C19:0)  (cytosol)
   Genes: WP_046453681.1

63. Diacylglycerol kinase (n-C14:0)
   1,2-Diacyl-sn-glycerol (ditetradecanoyl, n-C14:0) + ATP -> ADP + H+ + 1,2-ditetradecanoyl-sn-glycerol 3-phosphate  (cytosol)
   Genes: WP_052737452.1

64. Phosphatidate phosphatase (n-C14:0)
   H2O + 1,2-ditetradecanoyl-sn-glycerol 3-phosphate -> 1,2-Diacyl-sn-glycerol (ditetradecanoyl, n-C14:0) + Phosphate  (cytosol)

65. Diacylglycerol kinase (n-C14:1)
   1,2-Diacyl-sn-glycerol (ditetradec-7-enoyl, n-C14:1) + ATP -> ADP + H+ + 1,2-ditetradec-7-enoyl-sn-glycerol 3-phosphate  (cytosol)
   Genes: WP_052737452.1

66. Phosphatidate phosphatase (n-C14:1)
   H2O + 1,2-ditetradec-7-enoyl-sn-glycerol 3-phosphate -> 1,2-Diacyl-sn-glycerol (ditetradec-7-enoyl, n-C14:1) + Phosphate  (cytosol)

67. Diacylglycerol kinase (n-C18:0)
   1,2-Diacyl-sn-glycerol (dioctadecanoyl, n-C18:0) + ATP -> ADP + H+ + 1,2-dioctadecanoyl-sn-glycerol 3-phosphate  (cytosol)
   Genes: WP_052737452.1

68. Phosphatidate phosphatase (n-C18:0)
   H2O + 1,2-dioctadecanoyl-sn-glycerol 3-phosphate -> 1,2-Diacyl-sn-glycerol (dioctadecanoyl, n-C18:0) + Phosphate  (cytosol)